EMBL GEMs Desulfohalobium retbaense DSM 5692: Lipopolysaccharide Biosynthesis / Recycling
Organism: Desulfohalobium retbaense DSM 5692
39 reactions and 20 genes.
The model file names no subsystems; reactions are grouped by the subsystem or pathway that their identifiers have in BiGG, VMH, KEGG or MetaCyc, so a group may be only a fragment of its pathway.

1. 3-deoxy -D-manno-octulosonic -acid 8-phosphate synthase, EC 2.5.1.55
   D-Arabinose 5-phosphate + H2O + Phosphoenolpyruvate => 3-Deoxy-D-manno-octulosonate 8-phosphate + Phosphate  (cytosol)
   Genes: WP_015752033.1

2. 3-deoxy-manno-octulosonate-8-phosphatase, EC 3.1.3.45
   H2O + 3-Deoxy-D-manno-octulosonate 8-phosphate => 3-Deoxy-D-manno-2-octulosonate + Phosphate  (cytosol)
   Genes: WP_015752032.1

3. 3-deoxy-manno-octulosonate cytidylyltransferase, EC 2.7.7.38
   CTP + 3-Deoxy-D-manno-2-octulosonate => CMP-3-deoxy-D-manno-octulosonate + Diphosphate  (cytosol)
   Genes: WP_041282335.1

4. 3-deoxy-D-manno-octulosonic acid transferase, EC 2.4.99.12
   CMP-3-deoxy-D-manno-octulosonate + 2,3,2'3'-Tetrakis(beta-hydroxymyristoyl)-D-glucosaminyl-1,6-beta-D-glucosamine 1,4'-bisphosphate => CMP + H+ + KDO-lipid IV(A)  (cytosol)
   Genes: WP_083777155.1

5. 3-deoxy-D-manno-octulosonic acid transferase, EC 2.4.99.13
   CMP-3-deoxy-D-manno-octulosonate + KDO-lipid IV(A) => CMP + H+ + KDO(2)-lipid IV(A)  (cytosol)
   Genes: WP_083777155.1

6. 3-deoxy-D-manno-octulosonic acid transferase (glucosediaminyl)
   CMP-3-deoxy-D-manno-octulosonate + KDO-lipid IV(A) (glucosediaminyl) => CMP + H+ + KDO(2)-lipid IV(A) (glucosediaminyl)  (cytosol)
   Genes: WP_083777155.1

7. Endotoxin Synthesis (lauroyl transferase) (glucosediaminyl)
   Dodecanoyl-ACP (n-C12:0ACP) + KDO(2)-lipid IV(A) (glucosediaminyl) => Acyl carrier protein + KDO(2)-lipid IV(A) with laurate (glucosediaminyl)  (cytosol)

8. UDP-N-acetylglucosamine acyltransferase, EC 2.3.1.129
   (R)-3-Hydroxytetradecanoyl-[acyl-carrier protein] + UDP-N-acetyl-D-glucosamine <=> Acyl carrier protein + UDP-3-O-(3-hydroxytetradecanoyl)-N-acetylglucosamine  (cytosol)
   Genes: WP_015752652.1 or (WP_015751850.1 and WP_015752652.1)

9. UDP-2-N-acetylglucose-2,3-diamine acyltransferase
   (R)-3-Hydroxytetradecanoyl-[acyl-carrier protein] + UDP-2-N-acetylglucose-2,3-diamine <=> Acyl carrier protein + H+ + UDP-3-N-(3-hydroxytetradecanoyl)-2-N-acetylglucosediamine  (cytosol)
   Genes: WP_015752652.1

10. UDP-3-N-2-N-acetylglucosediamine deacetylase
   H2O + UDP-3-N-(3-hydroxytetradecanoyl)-2-N-acetylglucosediamine => Acetate + UDP-3-N-(3-hydroxytetradecanoyl)-glucose-2,3-diamine  (cytosol)

11. UDP-3-N-(3-hydroxymyristoyl)glucosediamine 2-N-acyltransferase
   (R)-3-Hydroxytetradecanoyl-[acyl-carrier protein] + UDP-3-N-(3-hydroxytetradecanoyl)-glucose-2,3-diamine => Acyl carrier protein + H+ + UDP-2,3-bis(3-hydroxytetradecanoyl)glucosediamine  (cytosol)
   Genes: WP_015752654.1

12. Lipid A disaccaride synthase (glucosediaminyl)
   2,3-Bis(3-hydroxytetradecanoyl)-beta-D-glucosediamine 1-phosphate + UDP-2,3-bis(3-hydroxytetradecanoyl)glucosediamine => H+ + UDP + Lipid A Disaccharide (glucosediaminyl)  (cytosol)
   Genes: WP_015750943.1

13. Tetraacyldisaccharide 4'kinase (glucosediaminyl)
   ATP + Lipid A Disaccharide (glucosediaminyl) => ADP + H+ + 2,3,2'3'-Tetrakis(beta-hydroxymyristoyl)-D-glucosaminyl-1,6-beta-D-glucosediaminyl 1,4'-bisphosphate  (cytosol)
   Genes: WP_015752560.1

14. 3-deoxy-D-manno-octulosonic acid transferase (glucosediaminyl)
   CMP-3-deoxy-D-manno-octulosonate + 2,3,2'3'-Tetrakis(beta-hydroxymyristoyl)-D-glucosaminyl-1,6-beta-D-glucosediaminyl 1,4'-bisphosphate => CMP + H+ + KDO-lipid IV(A) (glucosediaminyl)  (cytosol)
   Genes: WP_083777155.1

15. UDP-N-2,N-3-di-(3-hydroxyacyl)glucosediamine pyrophosphatase
   H2O + UDP-2,3-bis(3-hydroxytetradecanoyl)glucosediamine => 2 H+ + UMP + 2,3-Bis(3-hydroxytetradecanoyl)-beta-D-glucosediamine 1-phosphate  (cytosol)

16. UDP-3-O-acetylglucosamine deacetylase, EC 3.5.1.108
   H2O + UDP-3-O-(3-hydroxytetradecanoyl)-N-acetylglucosamine => Acetate + UDP-3-O-(3-hydroxytetradecanoyl)-D-glucosamine  (cytosol)
   Genes: WP_015752506.1

17. UDP-3-O-(3-hydroxymyristoyl)glucosamine acyltransferase, EC 2.3.1.191
   (R)-3-Hydroxytetradecanoyl-[acyl-carrier protein] + UDP-3-O-(3-hydroxytetradecanoyl)-D-glucosamine => Acyl carrier protein + H+ + UDP-2,3-bis(3-hydroxytetradecanoyl)glucosamine  (cytosol)
   Genes: WP_015752654.1

18. Lipid A disaccaride synthase, EC 2.4.1.182
   2,3-Bis(3-hydroxytetradecanoyl)-beta-D-glucosaminyl 1-phosphate + UDP-2,3-bis(3-hydroxytetradecanoyl)glucosamine => H+ + Lipid A Disaccharide + UDP  (cytosol)
   Genes: WP_015750943.1

19. Tetraacyldisaccharide 4'kinase, EC 2.7.1.130
   ATP + Lipid A Disaccharide => ADP + H+ + 2,3,2'3'-Tetrakis(beta-hydroxymyristoyl)-D-glucosaminyl-1,6-beta-D-glucosamine 1,4'-bisphosphate  (cytosol)
   Genes: WP_015752560.1

20. UDP-sugar hydrolase, EC 3.6.1.54
   H2O + UDP-2,3-bis(3-hydroxytetradecanoyl)glucosamine => 2 H+ + 2,3-Bis(3-hydroxytetradecanoyl)-beta-D-glucosaminyl 1-phosphate + UMP  (cytosol)

21. Endotoxin Synthesis (myristoyl transferase) (glucosediaminyl)
   Myristoyl-ACP (n-C14:0ACP) + KDO(2)-lipid IV(A) with laurate (glucosediaminyl) => Acyl carrier protein + KDO(2)-lipid (A) (glucosediaminyl)  (cytosol)

22. Heptosyltransferase I (LPS core synthesis) (glucosediaminyl)
   ADP-L-glycero-D-manno-heptose + KDO(2)-lipid (A) (glucosediaminyl) => ADP + H+ + Heptosyl-kdo2-lipidA (glucosediaminyl)  (cytosol)

23. Heptosyltransferase II (LPS core synthesis) (glucosediaminyl)
   ADP-L-glycero-D-manno-heptose + Heptosyl-kdo2-lipidA (glucosediaminyl) => ADP + H+ + Heptosyl-heptosyl-kdo2-lipidA (glucosediaminyl)  (cytosol)
   Genes: WP_015750743.1

24. Glucosyltransferase (LPS core synthesis) (glucosediamine) (glucosyl-(1->4Hep1)-heptosyl-(1->3)-heptosyl-(1->5)-kdo2-lipidA)
   UDPglucose + Heptosyl-heptosyl-kdo2-lipidA (glucosediaminyl) => H+ + UDP + Glucosyl-heptosyl-heptosyl-kdo2-lipidA (glucosediamine)  (cytosol)
   Genes: WP_015750867.1

25. Heptosyltransferase (LPS core synthesis) (glucosediamine) (heptosyl-(1->3Hep2)-glucosyl-(1->4Hep1)-heptosyl-(1->3)-heptosyl-(1->5)-kdo2-lipidA)
   ADP-L-glycero-D-manno-heptose + Glucosyl-heptosyl-heptosyl-kdo2-lipidA (glucosediamine) => ADP + H+ + Heptosyl-glucosyl-heptosyl-heptosyl-kdo2-lipidA (glucosediamine)  (cytosol)

26. Geobacter metallireucens modelified lipid A transport via ABC system (periplasm)
   ATP [cytosol] + H2O [cytosol] + Heptosyl-glucosyl-heptosyl-heptosyl-kdo2-lipidA (glucosediamine) [cytosol] => ADP [cytosol] + H+ [cytosol] + Phosphate [cytosol] + Heptosyl-glucosyl-heptosyl-heptosyl-kdo2-lipidA (glucosediamine) [periplasm]
   Genes: WP_015750750.1

27. 4-amino-4-deoxy-L-arabinotransferase (LPS lipid A modification, periplasmic face of membrane))
   Undecaprenyl phosphate-4-amino-4-deoxy-L-arabinose + Heptosyl-glucosyl-heptosyl-heptosyl-kdo2-lipidA (glucosediamine) => Undecaprenyl phosphate + 4-Amino-4-deoxy-L-arabinose modified core oligosaccharide lipid A (G. metallireducens, variant 2)  (periplasm)

28. G. metallireducens core lipid A transport via ABC system (periplasm to extracellular)
   ATP [cytosol] + H2O [cytosol] + 4-Amino-4-deoxy-L-arabinose modified core oligosaccharide lipid A (G. metallireducens, variant 2) [periplasm] => ADP [cytosol] + H+ [cytosol] + Phosphate [cytosol] + 4-Amino-4-deoxy-L-arabinose modified core oligosaccharide lipid A (G. metallireducens, variant 2) [extracellular space]

29. Undecaprenyl phosphate transport (cytoplasm to periplasm)
   Undecaprenyl phosphate [periplasm] => Undecaprenyl phosphate [cytosol]

30. Sedoheptulose 7-phosphate isomerase, EC 5.3.1.28
   Sedoheptulose 7-phosphate => D-Glycero-D-manno-heptose 7-phosphate  (cytosol)
   Genes: WP_015751136.1

31. D-glycero-D-manno-heptose 7-phosphate kinase
   ATP + D-Glycero-D-manno-heptose 7-phosphate => ADP + D-Glycero-D-manno-heptose 1,7-bisphosphate + H+  (cytosol)
   Genes: WP_012813856.1 or WP_015751352.1

32. D-glycero-D-manno-heptose 1,7-bisphosphate phosphatase
   D-Glycero-D-manno-heptose 1,7-bisphosphate + H2O => D-Glycero-D-manno-heptose 1-phosphate + Phosphate  (cytosol)
   Genes: WP_041281910.1

33. D-glycero-D-manno-hepose 1-phosphate adenyltransferase, EC 2.7.7.70
   ATP + D-Glycero-D-manno-heptose 1-phosphate + H+ => ADP-D-glycero-D-manno-heptose + Diphosphate  (cytosol)
   Genes: WP_012813856.1 or WP_015751352.1

34. ADP-D-glycero-D-manno-heptose epimerase, EC 5.1.3.20
   ADP-D-glycero-D-manno-heptose => ADP-L-glycero-D-manno-heptose  (cytosol)
   Genes: WP_015751525.1

35. UDP-N-acetylglucosamine 3-dehydrogenase, NAD-dependent
   NAD+ + UDP-N-acetyl-D-glucosamine <=> H+ + NADH + UDP-2-acetamido-2-deoxy-alpha-D-ribo-hexopyranos-3-ulose  (cytosol)

36. UDP-2-acetamido-2-deoxy-alpha-D-ribo-hexopyranos-3-ulose 3-aminotransferase
   L-Glutamate + UDP-2-acetamido-2-deoxy-alpha-D-ribo-hexopyranos-3-ulose <=> 2-Oxoglutarate + UDP-2-N-acetylglucose-2,3-diamine  (cytosol)

37. UDP-4''-ketopentose:UDP-4-amino-4-deoxy-L-arabinose aminotransferase, EC 2.6.1.87
   L-Glutamate + UDP-4-keto-pyranose <=> 2-Oxoglutarate + Uridine 5''-diphospho-{beta}-4-deoxy-4-amino-L-arabinose  (cytosol)
   Genes: WP_015750741.1 or WP_015751065.1

38. UDP-glucuronate C-4'' decarboxylase, EC 1.1.1.305
   NAD+ + UDP-D-glucuronate => CO2 + NADH + UDP-4-keto-pyranose  (cytosol)

39. Transport (cytoplasm to periplasm)
   Undecaprenyl phosphate-4-amino-4-deoxy-L-arabinose [cytosol] => Undecaprenyl phosphate-4-amino-4-deoxy-L-arabinose [periplasm]

Genes: WP_015751525.1, WP_015750867.1, WP_015750750.1, WP_012813856.1, WP_015751352.1, WP_041281910.1, WP_015750743.1, WP_041282335.1, WP_015752032.1, WP_015752033.1, WP_015750943.1, WP_083777155.1, WP_015751136.1, WP_015752560.1, WP_015752654.1, WP_015752652.1, WP_015751850.1, WP_015750741.1, WP_015751065.1, WP_015752506.1